Pyridoxine 5'-phosphate biosynthesis in Yoonia rosea

Class: Cofactor biosynthesis. Proteins placed by automatic annotation (unreviewed entries).

Sub-pathway: pyridoxine 5'-phosphate from D-erythrose 4-phosphate
Step 4 of 5: 4-hydroxythreonine-4-phosphate dehydrogenase (EC 1.1.1.262). Genes: pdxA (SAMN05421665_0944, A0A1R3WNJ1)
  4-(phosphooxy)-L-threonine + NAD(+) = 3-amino-2-oxopropyl phosphate + CO2 + NADH [RHEA:32275]
Step 5 of 5: pyridoxine 5'-phosphate synthase (EC 2.6.99.2). Genes: pdxJ (SAMN05421665_3279, A0A1R3XHK1)
  3-amino-2-oxopropyl phosphate + 1-deoxy-D-xylulose 5-phosphate = pyridoxine 5'-phosphate + phosphate + 2 H2O + H(+) [RHEA:15265]
